A KEGG organism pathway
Organism: Sporothrix schenckii (Eukaryotes > Fungi > Ascomycetes > Sordariomycetes)
Derived from the reference map by orthology, which does not show that the pathway is active here.

[Reaction sequence 1]
1) L-Glutamate => L-Glutamyl 5-phosphate. ATP + L-Glutamate <=> ADP + L-Glutamyl 5-phosphate (R00239, EC 2.7.2.11). Catalysed by glutamate 5-kinase: SPSK_07372.
2) L-Glutamyl 5-phosphate => L-Glutamate 5-semialdehyde. L-Glutamate 5-semialdehyde + Orthophosphate + NADP+ <=> L-Glutamyl 5-phosphate + NADPH + H+ (R03313, EC 1.2.1.41). Catalysed by glutamate-5-semialdehyde dehydrogenase: SPSK_07536.
3) L-Glutamate 5-semialdehyde <=> (S)-1-Pyrroline-5-carboxylate. L-Glutamate 5-semialdehyde <=> (S)-1-Pyrroline-5-carboxylate + H2O (R03314). Non-enzymatic.
4) (S)-1-Pyrroline-5-carboxylate <=> L-Proline. L-Proline + NADP+ <=> (S)-1-Pyrroline-5-carboxylate + NADPH + H+ (R01251, EC 1.5.1.2). Catalysed by pyrroline-5-carboxylate reductase: SPSK_07857, SPSK_01783.

[Reaction sequence 2]
1) L-Arginine => L-Ornithine. L-Arginine + H2O <=> L-Ornithine + Urea (R00551, EC 3.5.3.1). Catalysed by arginase: SPSK_04404.
2) L-Ornithine => Putrescine. L-Ornithine <=> Putrescine + CO2 (R00670, EC 4.1.1.17). Catalysed by ornithine decarboxylase: SPSK_00133.

[Reaction sequence 3 (genes listed for only part of it)]
1) L-Ornithine <=> L-Glutamate 5-semialdehyde. L-Ornithine + 2-Oxoglutarate <=> L-Glutamate 5-semialdehyde + L-Glutamate (R00667, EC 2.6.1.13). Catalysed by ornithine--oxo-acid transaminase: SPSK_01143.
2) L-Glutamate 5-semialdehyde <=> (S)-1-Pyrroline-5-carboxylate. L-Glutamate 5-semialdehyde <=> (S)-1-Pyrroline-5-carboxylate + H2O (R03314). Non-enzymatic.
3) (S)-1-Pyrroline-5-carboxylate <=> L-Proline. L-Proline + NAD+ <=> (S)-1-Pyrroline-5-carboxylate + NADH + H+ (R01248, EC 1.5.1.2). Catalysed by pyrroline-5-carboxylate reductase: SPSK_07857, SPSK_01783. Alternatively: Reaction R01251 (SPSK_07857, SPSK_01783), as in step 4 of reaction sequence 1.
4) L-Proline => (S)-1-Pyrroline-5-carboxylate. Reaction R01253. No gene is listed for this step.

[Reaction sequence 4 (genes listed for only part of it)]
1) L-Arginine => Agmatine. Reaction R00566. No gene is listed for this step.
2) Agmatine => Putrescine. Reaction R01157. No gene is listed for this step.
3) New starting compound: S-Adenosyl-L-methionine => S-Adenosylmethioninamine. S-Adenosyl-L-methionine + H+ <=> S-Adenosylmethioninamine + CO2 (R00178, EC 4.1.1.50). Catalysed by S-adenosylmethionine decarboxylase: SPSK_07299.
4) S-Adenosylmethioninamine + Putrescine => Spermidine. S-Adenosylmethioninamine + Putrescine <=> 5'-Methylthioadenosine + Spermidine (R01920, EC 2.5.1.16). Catalysed by spermidine synthase: SPSK_06462.

[Reaction sequence 5 (genes listed for only part of it)]
1) Putrescine => N-Acetylputrescine. Reaction R01156. No gene is listed for this step.
2) N-Acetylputrescine => N4-Acetylaminobutanal. N-Acetylputrescine + H2O + Oxygen <=> N4-Acetylaminobutanal + Ammonia + Hydrogen peroxide (R04025, EC 1.4.3.4). Catalysed by monoamine oxidase: SPSK_07297.
3) N4-Acetylaminobutanal => 4-Acetamidobutanoate. N4-Acetylaminobutanal + NAD+ + H2O <=> 4-Acetamidobutanoate + NADH + H+ (R05050, EC 1.2.1.3). Catalysed by aldehyde dehydrogenase (NAD+): SPSK_05230, SPSK_06251, SPSK_00262, SPSK_00777, SPSK_07521.
4) 4-Acetamidobutanoate => 4-Aminobutanoate. Reaction R01987. No gene is listed for this step.

[Further reactions]
* L-Glutamate 5-semialdehyde => L-Glutamate. L-Glutamate 5-semialdehyde + NADP+ + H2O <=> L-Glutamate + NADPH + H+ (R13148, EC 1.2.1.88). Catalysed by 1-pyrroline-5-carboxylate dehydrogenase: SPSK_06084.
* 4-Guanidinobutanamide => 4-Guanidinobutanoate. 4-Guanidinobutanamide + H2O <=> 4-Guanidinobutanoate + Ammonia (R03180, EC 3.5.1.4). Catalysed by amidase: SPSK_08957, SPSK_10337, SPSK_05092, SPSK_06191, SPSK_00026.
* 4-Aminobutyraldehyde => 4-Aminobutanoate. 4-Aminobutyraldehyde + NADP+ + H2O <=> 4-Aminobutanoate + NADPH + H+ (R01986, EC 1.2.1.3). Catalysed by aldehyde dehydrogenase (NAD+): SPSK_05230, SPSK_06251, SPSK_00262, SPSK_00777, SPSK_07521.
* 4-Aminobutyraldehyde => 4-Aminobutanoate. 4-Aminobutyraldehyde + NAD+ + H2O <=> 4-Aminobutanoate + NADH + H+ (R02549, EC 1.2.1.3). Catalysed by aldehyde dehydrogenase (NAD+): SPSK_05230, SPSK_06251, SPSK_00262, SPSK_00777, SPSK_07521.
* Spermidine => 4-Aminobutyraldehyde. Spermidine + Oxygen + H2O <=> 1,3-Diaminopropane + 4-Aminobutyraldehyde + Hydrogen peroxide (R01914, EC 1.5.3.14). Catalysed by polyamine oxidase: SPSK_01660.
* Spermine => Spermidine. Spermine + Oxygen + H2O <=> Spermidine + 3-Aminopropanal + Hydrogen peroxide (R09076, EC 1.5.3.16). Catalysed by polyamine oxidase: SPSK_01660.
* Creatinine => N-Methylhydantoin. Creatinine + H2O <=> N-Methylhydantoin + Ammonia (R02922, EC 3.5.4.21). Catalysed by cytosine/creatinine deaminase: SPSK_09765.
* L-Glutamate 5-semialdehyde => L-Glutamate. L-Glutamate 5-semialdehyde + NAD+ + H2O <=> L-Glutamate + NADH + H+ (R00245, EC 1.2.1.88). Catalysed by 1-pyrroline-5-carboxylate dehydrogenase: SPSK_06084.
* (S)-1-Pyrroline-5-carboxylate => L-Glutamate. (S)-1-Pyrroline-5-carboxylate + NAD+ + 2 H2O <=> L-Glutamate + NADH + H+ (R00707, EC 1.2.1.88). Catalysed by 1-pyrroline-5-carboxylate dehydrogenase: SPSK_06084.
* L-Proline => Hydroxyproline. L-Proline + 2-Oxoglutarate + Oxygen <=> Hydroxyproline + Succinate + CO2 (R01252, EC 1.14.11.2). Catalysed by prolyl 4-hydroxylase: SPSK_09528, SPSK_07784.
* L-1-Pyrroline-3-hydroxy-5-carboxylate => Hydroxyproline. Hydroxyproline + NAD+ <=> L-1-Pyrroline-3-hydroxy-5-carboxylate + NADH + H+ (R03291, EC 1.5.1.2). Catalysed by pyrroline-5-carboxylate reductase: SPSK_07857, SPSK_01783.
* L-1-Pyrroline-3-hydroxy-5-carboxylate => Hydroxyproline. Hydroxyproline + NADP+ <=> L-1-Pyrroline-3-hydroxy-5-carboxylate + NADPH + H+ (R03293, EC 1.5.1.2). Catalysed by pyrroline-5-carboxylate reductase: SPSK_07857, SPSK_01783.
* L-4-Hydroxyglutamate semialdehyde => L-erythro-4-Hydroxyglutamate. L-erythro-4-Hydroxyglutamate + NADH + H+ <=> L-4-Hydroxyglutamate semialdehyde + NAD+ + H2O (R05051, EC 1.2.1.88). Catalysed by 1-pyrroline-5-carboxylate dehydrogenase: SPSK_06084.
* L-erythro-4-Hydroxyglutamate => (4R)-4-Hydroxy-2-oxoglutarate. L-erythro-4-Hydroxyglutamate + 2-Oxoglutarate <=> (4R)-4-Hydroxy-2-oxoglutarate + L-Glutamate (R05052, EC 2.6.1.1). Catalysed by aspartate aminotransferase, cytoplasmic: SPSK_07549, SPSK_07650; aspartate aminotransferase, mitochondrial: SPSK_03239.
* (4R)-4-Hydroxy-2-oxoglutarate => Glyoxylate + Pyruvate. (4R)-4-Hydroxy-2-oxoglutarate <=> Pyruvate + Glyoxylate (R00471, EC 4.1.3.16). Catalysed by 4-hydroxy-2-oxoglutarate aldolase: SPSK_01848, SPSK_00143, SPSK_03433, SPSK_03475, SPSK_07785.
* L-1-Pyrroline-3-hydroxy-5-carboxylate => L-erythro-4-Hydroxyglutamate. L-1-Pyrroline-3-hydroxy-5-carboxylate + NAD+ + 2 H2O <=> L-erythro-4-Hydroxyglutamate + NADH + H+ (R04444, EC 1.2.1.88). Catalysed by 1-pyrroline-5-carboxylate dehydrogenase: SPSK_06084.
* L-1-Pyrroline-3-hydroxy-5-carboxylate => L-erythro-4-Hydroxyglutamate. L-1-Pyrroline-3-hydroxy-5-carboxylate + NADP+ + 2 H2O <=> L-erythro-4-Hydroxyglutamate + NADPH + H+ (R04445, EC 1.2.1.88). Catalysed by 1-pyrroline-5-carboxylate dehydrogenase: SPSK_06084.
* D-Proline => 1-Pyrroline-2-carboxylate. D-Proline + Oxygen <=> 1-Pyrroline-2-carboxylate + Hydrogen peroxide (R02894, EC 1.4.3.3). Catalysed by D-amino-acid oxidase: SPSK_09289, SPSK_09463, SPSK_09377, SPSK_00810.

[Other genes on the map]
* SPSK_01731: agmatinase [K25365; EC 3.5.3.7, 3.5.3.10]
* SPSK_01757: agmatinase [K25365; EC 3.5.3.7, 3.5.3.10]
* SPSK_04228: agmatinase [K25365; EC 3.5.3.7, 3.5.3.10]

[Compounds on the reference map, across all species]
Peptide; S-Adenosyl-L-methionine; Pyruvate; L-Glutamate; Glyoxylate; L-Arginine; L-Ornithine; Urea; Putrescine; L-Proline; Agmatine; Sarcosine; p-Coumaroyl-CoA; Creatine; Spermidine; 4-Aminobutanoate; Feruloyl-CoA; 5-Aminopentanoate; N-Carbamoylputrescine; L-Aspartate 4-semialdehyde; Nitric oxide; 4-Aminobutyraldehyde; Guanidinoacetate; Spermine; D-Proline; Creatinine; Homocarnosine; 1,3-Diaminopropane; 4-Guanidinobutanoate; N-Carbamoylsarcosine; 5-Amino-2-oxopentanoic acid; S-Adenosylmethioninamine; Hydroxyproline; L-Glutamate 5-semialdehyde; N-Acetyl-L-glutamate 5-semialdehyde; Nopaline; Phosphocreatine; N-Methylhydantoin; 4-Guanidinobutanal; N-Acetylputrescine; 4-Acetamidobutanoate; 4-Guanidinobutanamide; Phosphoguanidinoacetate; L-Glutamyl 5-phosphate; N2-Succinyl-L-arginine; Norspermidine; N2-Succinyl-L-ornithine; 1-Pyrroline-2-carboxylate; 5-Guanidino-2-oxopentanoate; (S)-1-Pyrroline-5-carboxylate; Octopine; L-1-Pyrroline-3-hydroxy-5-carboxylate; trans-3-Hydroxy-L-proline; N-Succinyl-L-glutamate; N-Succinyl-L-glutamate 5-semialdehyde; N(omega)-Hydroxyarginine; N4-Acetylaminobutanal; L-4-Hydroxyglutamate semialdehyde; L-Arginine phosphate; (4R)-4-Hydroxy-2-oxoglutarate; L-erythro-4-Hydroxyglutamate; Feruloylputrescine; gamma-L-Glutamylputrescine; gamma-Glutamyl-gamma-aminobutyraldehyde; 4-(L-gamma-Glutamylamino)butanoate; Carboxyspermidine; Carboxynorspermidine; p-Coumaroylputrescine; cis-3-Hydroxy-L-proline

Name of this pathway: Arginine and proline metabolism - Sporothrix schenckii
KEGG pathway ssck00330
Class: Metabolism > Amino acid metabolism

[Modules complete in this genome]
* Polyamine biosynthesis, arginine => ornithine => putrescine (M00134)
* Proline biosynthesis, glutamate => proline (M00015)

[Related pathways]
* Citrate cycle (TCA cycle); Arginine biosynthesis; Alanine, aspartate and glutamate metabolism; Glycine, serine and threonine metabolism; Cysteine and methionine metabolism; Lysine degradation; beta-Alanine metabolism; D-Amino acid metabolism; Glutathione metabolism; Glyoxylate and dicarboxylate metabolism; Butanoate metabolism; Pantothenate and CoA biosynthesis
